tRNA modification in Flintibacter KGMB00164

Genome GCF_008727735.1 (Clostridia); 35 of 67 orthologous groups present.

- DusA, tRNA-dihydrouridine synthase (COG0042; EC 1.3.1.91): F3I61_RS01575 (WP_243142154.1, 306 aa), F3I61_RS12170 (WP_151076688.1, 316 aa)
  (1) 5,6-dihydrouridine(20) in tRNA + NADP(+) = uridine(20) in tRNA + NADPH + H(+). (2) 5,6-dihydrouridine(20) in tRNA + NAD(+) = uridine(20) in tRNA + NADH + H(+)
- MiaA, tRNA A37 N6-isopentenylltransferase MiaA (COG0324; EC 2.5.1.75): F3I61_RS00170 (WP_151075002.1, 314 aa)
  adenosine(37) in tRNA + dimethylallyl diphosphate = N(6)-dimethylallyladenosine(37) in tRNA + diphosphate
- MiaB, tRNA A37 methylthiotransferase MiaB (COG0621; EC 2.8.4.3): F3I61_RS00150 (WP_151074996.1, 473 aa), F3I61_RS03010 (WP_151076620.1, 441 aa), F3I61_RS03770 (WP_151075490.1, 430 aa)
  N(6)-dimethylallyladenosine(37) in tRNA + (sulfur carrier)-SH + AH2 + 2 S-adenosyl-L-methionine = 2-methylsulfanyl-N(6)-dimethylallyladenosine(37) in tRNA + (sulfur carrier)-H + 5'-deoxyadenosine + L-methionine + A + S-adenosyl-L-homocysteine + 2 H(+)
- TsaB, tRNA A37 threonylcarbamoyladenosine modification protein TsaB (COG1214): F3I61_RS06580 (WP_151075754.1, 238 aa)
- TsaC, tRNA A37 threonylcarbamoyladenosine synthetase subunit TsaC/SUA5/YrdC (COG0009; EC 2.7.7.87): F3I61_RS06860 (WP_151075789.1, 341 aa)
  L-threonine + hydrogencarbonate + ATP = L-threonylcarbamoyladenylate + diphosphate + H2O
- TsaD, tRNA A37 threonylcarbamoyltransferase TsaD (COG0533; EC 2.3.1.234): F3I61_RS06515 (WP_151075746.1, 314 aa), F3I61_RS11550 (WP_151076340.1, 336 aa)
  L-threonylcarbamoyladenylate + adenosine(37) in tRNA = N(6)-L-threonylcarbamoyladenosine(37) in tRNA + AMP + H(+)
- TsaE, tRNA A37 threonylcarbamoyladenosine biosynthesis protein TsaE (COG0802): F3I61_RS06575 (WP_151075753.1, 144 aa)
- TcdA, tRNA A37 threonylcarbamoyladenosine dehydratase (COG1179): F3I61_RS07825 (WP_151075933.1, 247 aa)
- TrmB, tRNA G46 N7-methylase TrmB (COG0220; EC 2.1.1.33): F3I61_RS06405 (WP_151075732.1, 247 aa)
  guanosine(46) in tRNA + S-adenosyl-L-methionine = N(7)-methylguanosine(46) in tRNA + S-adenosyl-L-homocysteine
- TrmD, tRNA G37 N-methylase TrmD (COG0336; EC 2.1.1.228): F3I61_RS06485 (WP_110440684.1, 252 aa)
  guanosine(37) in tRNA + S-adenosyl-L-methionine = N(1)-methylguanosine(37) in tRNA + S-adenosyl-L-homocysteine + H(+)
- MnmA, tRNA U34 2-thiouridine synthase MnmA/TrmU, contains the PP-loop ATPase domain (COG0482; EC 2.8.1.13): F3I61_RS03870 (WP_151075497.1, 361 aa)
  S-sulfanyl-L-cysteinyl-[protein] + uridine(34) in tRNA + AH2 + ATP = 2-thiouridine(34) in tRNA + L-cysteinyl-[protein] + A + AMP + diphosphate + H(+)
- MnmE, tRNA U34 5-carboxymethylaminomethyl modifying GTPase MnmE/TrmE (COG0486): F3I61_RS13015 (WP_008982595.1, 457 aa)
- MnmG, tRNA U34 5-carboxymethylaminomethyl modifying enzyme MnmG/GidA (COG0445): F3I61_RS12585 (WP_151076454.1, 627 aa)
- PcnB, tRNA nucleotidyltransferase/poly(A) polymerase (COG0617; EC 2.7.7.72): F3I61_RS11235 (WP_151076306.1, 436 aa)
  a tRNA precursor + 2 CTP + ATP = a tRNA with a 3' CCA end + 3 diphosphate
- QueA, S-adenosylmethionine:tRNA-ribosyltransferase-isomerase (queuine synthetase) (COG0809; EC 2.4.99.17): F3I61_RS07795 (WP_151075928.1, 341 aa)
  7-aminomethyl-7-carbaguanosine(34) in tRNA + S-adenosyl-L-methionine = epoxyqueuosine(34) in tRNA + adenine + L-methionine + 2 H(+)
- QueE, 7-carboxy-7-deazaguanine synthase NrdG/QueE (COG0602; EC:4.3.99.3): F3I61_RS03880 (WP_110441208.1, 174 aa)
  6-carboxy-5,6,7,8-tetrahydropterin + H(+) = 7-carboxy-7-carbaguanine + NH4(+)
- SpoU, tRNA G18 (ribose-2'-O)-methylase SpoU (COG0566; EC 2.1.1.34): F3I61_RS03330 (WP_151075451.1, 278 aa), F3I61_RS09055 (WP_243142067.1, 253 aa), F3I61_RS11000 (WP_110442079.1, 261 aa)
  guanosine(18) in tRNA + S-adenosyl-L-methionine = 2'-O-methylguanosine(18) in tRNA + S-adenosyl-L-homocysteine + H(+)
- TadA, tRNA(Arg) A34 adenosine deaminase TadA (COG0590; EC 3.5.4.33): F3I61_RS13525 (WP_151076564.1, 152 aa)
  adenosine(34) in tRNA + H2O + H(+) = inosine(34) in tRNA + NH4(+)
- RluF, tRNA(Tyr)-35 pseudouridylate synthase RluF (COG1187): F3I61_RS04680 (WP_110441100.1, 237 aa), F3I61_RS06675 (WP_151075766.1, 237 aa)
- Tgt, Queuine/archaeosine tRNA-ribosyltransferase (COG0343; EC 2.4.2.29): F3I61_RS07790 (WP_151075927.1, 379 aa)
  7-aminomethyl-7-carbaguanine + guanosine(34) in tRNA = 7-aminomethyl-7-carbaguanosine(34) in tRNA + guanine
- TilS, tRNA(Ile)-lysidine synthase TilS/MesJ or tRNA-C32 2-thiocytidine synthase TtcA (COG0037; EC 6.3.4.19;EC 2.8.1.-): F3I61_RS11795 (WP_110441965.1, 256 aa), F3I61_RS12425 (WP_191905355.1, 466 aa)
  cytidine(34) in tRNA(Ile2) + L-lysine + ATP = lysidine(34) in tRNA(Ile2) + AMP + diphosphate + H(+)
- TmcA, tRNA(Met) C34 N-acetyltransferase TmcA (COG1444; EC 2.3.1.193): F3I61_RS06350 (WP_151075723.1, 147 aa)
  cytidine(34) in elongator tRNA(Met) + acetyl-CoA + ATP + H2O = N(4)-acetylcytidine(34) in elongator tRNA(Met) + ADP + phosphate + CoA + H(+)
- TmcAL, tRNA(Met) C34-N4-acetylcytidine synthase TmcAL (COG1323; EC 6.3.4.-): F3I61_RS09885 (WP_151076155.1, 402 aa)
- Trm4, tRNA-C34 or C48 C5-methylase Trm4/Trm9 (COG0144; EC:2.1.1.229;EC 2.1.1.-): F3I61_RS07880 (WP_151075940.1, 445 aa)
  5-(carboxymethyl)uridine(34) in tRNA + S-adenosyl-L-methionine = 5-(2-methoxy-2-oxoethyl)uridine(34) in tRNA + S-adenosyl-L-homocysteine
- TrmA, tRNA/tmRNA/rRNA uracil-C5-methylase, TrmA/RlmC/RlmD family (COG2265; EC 2.1.1.35;EC 2.1.1.189;EC 2.1.1.190): F3I61_RS03900 (WP_110441205.1, 452 aa)
  uridine(54) in tRNA + S-adenosyl-L-methionine = 5-methyluridine(54) in tRNA + S-adenosyl-L-homocysteine + H(+); uridine(747) in 23S rRNA + S-adenosyl-L-methionine = 5-methyluridine(747) in 23S rRNA + S-adenosyl-L-homocysteine + H(+); uridine(1939) in 23S rRNA + S-adenosyl-L-methionine = 5-methyluridine(1939) in 23S rRNA + S-adenosyl-L-homocysteine + H(+)
- TrmFO, Folate-dependent tRNA-U54 methylase TrmFO/GidA (COG1206; EC 2.1.1.74): F3I61_RS09035 (WP_151076079.1, 434 aa)
  (1) uridine(54) in tRNA + (6R)-5,10-methylene-5,6,7,8-tetrahydrofolate + NADH + H(+) = 5-methyluridine(54) in tRNA + (6S)-5,6,7,8-tetrahydrofolate + NAD(+). (2) uridine(54) in tRNA + (6R)-5,10-methylene-5,6,7,8-tetrahydrofolate + NADPH + H(+) = 5-methyluridine(54) in tRNA + (6S)-5,6,7,8-tetrahydrofolate + NADP(+)
- Dcm, tRNA-C38 C5-methylase DNMT2/TRDMT1 (COG0270; EC 2.1.1.204): F3I61_RS06105 (WP_076944432.1, 478 aa), F3I61_RS12835 (WP_151076486.1, 341 aa), F3I61_RS12885 (WP_151076500.1, 351 aa)
  cytidine(38) in tRNA + S-adenosyl-L-methionine = 5-methylcytidine(38) in tRNA + S-adenosyl-L-homocysteine + H(+)
- TapT, tRNA-U47 aminocarboxypropyltransferase TapT (COG1187; EC:2.5.1.25): F3I61_RS04680 (WP_110441100.1, 237 aa), F3I61_RS06675 (WP_151075766.1, 237 aa)
  a uridine in tRNA + S-adenosyl-L-methionine = a 3-[(3S)-3-amino-3-carboxypropyl]uridine in tRNA + S-methyl-5'-thioadenosine + H(+)
- TrmK, tRNA-A22 N1-methylase (COG2384; EC 2.1.1.217): F3I61_RS06815 (WP_151075781.1, 235 aa)
  adenosine(22) in tRNA + S-adenosyl-L-methionine = N(1)-methyladenosine(22) in tRNA + S-adenosyl-L-homocysteine + H(+)
- TrmL, tRNA(Leu) C34 or U34 (ribose-2'-O)-methylase TrmL, contains SPOUT domain (COG0219; EC 2.1.1.207): F3I61_RS11245 (WP_151076308.1, 171 aa)
  (1) cytidine(34) in tRNA + S-adenosyl-L-methionine = 2'-O-methylcytidine(34) in tRNA + S-adenosyl-L-homocysteine + H(+). (2) 5-carboxymethylaminomethyluridine(34) in tRNA(Leu) + S-adenosyl-L-methionine = 5-carboxymethylaminomethyl-2'-O-methyluridine(34) in tRNA(Leu) + S-adenosyl-L-homocysteine + H(+)
- TrmN6, tRNA1(Val) A37 N6-methylase TrmN6 (COG4123; EC 2.1.1.223): F3I61_RS10155 (WP_151076189.1, 208 aa)
  adenosine(37) in tRNA1(Val) + S-adenosyl-L-methionine = N(6)-methyladenosine(37) in tRNA1(Val) + S-adenosyl-L-homocysteine + H(+)
- TrmO, tRNA (Thr-GGU) A37 N6-methylase (COG1720; EC 2.1.1.-): F3I61_RS13325 (WP_151076541.1, 239 aa)
- Trm14, tRNA-G6 N2-methylase Trm14 (COG0116; EC 2.1.1.256): F3I61_RS12340 (WP_243142097.1, 373 aa)
  guanosine(6) in tRNA + S-adenosyl-L-methionine = N(2)-methylguanosine(6) in tRNA + S-adenosyl-L-homocysteine + H(+)
- TruA, tRNA-U38,U39,U40 pseudouridine synthase TruA (COG0101; EC 5.4.99.12): F3I61_RS11450 (WP_110442013.1, 250 aa)
  uridine(38/39/40) in tRNA = pseudouridine(38/39/40) in tRNA
- TruB, tRNA-U55 pseudouridine synthase TruB (COG0130; EC 5.4.99.25): F3I61_RS09295 (WP_151076108.1, 290 aa)
  uridine(55) in tRNA = pseudouridine(55) in tRNA
Not found in this genome: MiaE (COG4445), Bud32 (COG3642), Pcc1 (COG2892), Trm11 (COG1041), MnmC (COG4121), QueC (COG0603), QueD (COG0720), QueFC (COG0780), QueG (COG1600), CCA1 (COG1746), Cgi121 (COG1617), Gcd14 (COG2519), Pus10 (COG1258), SEN2 (COG1676), SelU (COG2603), Tan1 (COG1818), Thg1 (COG4021), TiaS (COG1571), Trl1 (COG5324), Trm5 (COG2520), Trm7 (COG0293), TrmJ (COG0565), CmoB (COG0500), CmoM (COG2227), TrmR (COG4122), TrmY (COG1901), Trm1 (COG1867), Trm10 (COG2419), TruD (COG0585), Tyw1 (COG0731), Tyw3 (COG1590),  (COG2117)
